Organism: Punica granatum
Source: MapMan bin assignment (PLAZA 5.0)

Genes assigned to this bin (3):
- PGR142G0079
- PGR004G0294
- PGR142G1418

MapMan bin: Cell wall organisation > cellulose > cellulose-hemicellulose network assembly > regulatory protein (CTL)
Identifier: 21.1.2.1
Parent bin: Cell wall organisation > cellulose > cellulose-hemicellulose network assembly
